One subsystem of EMBL GEMs Peptococcus niger DSM 20475, a genome-scale metabolic model of Peptococcus niger DSM 20475: 4 reactions.
The model file names no subsystems; reactions are grouped by the subsystem or pathway that their identifiers have in BiGG, VMH, KEGG or MetaCyc, so a group may be only a fragment of its pathway.

reaction | equation | compartment | EC | gene rule | PMID
Stearoyl CoA desaturase  n C180CoA   n C181CoA | H+ + NADPH + O2 + Stearoyl-CoA (n-C18:0CoA) => 2 H2O + NADP+ + Octadecenoyl-CoA (n-C18:1CoA) | cytosol | 1.14.19.1 | - | -
Fatty acid oxidation (tetradecanoate) | ATP + 7 CoA + 6 FAD + 6 H2O + 6 NAD+ + Tetradecanoate (n-C14:0) => 7 Acetyl-CoA + AMP + 6 FADH2 + 6 H+ + 6 NADH + Diphosphate | cytosol | - | - | -
FAO10 | ATP + 9 CoA + 7 FAD + 8 H2O + 8 NAD+ + Octadecenoate (n-C18:1) => 9 Acetyl-CoA + AMP + 7 FADH2 + 8 H+ + 8 NADH + Diphosphate | cytosol | - | - | -
Fatty acid oxidation (octadecanoate) | ATP + 9 CoA + 8 FAD + 8 H2O + 8 NAD+ + Octadecanoate (n-C18:0) => 9 Acetyl-CoA + AMP + 8 FADH2 + 8 H+ + 8 NADH + Diphosphate | cytosol | - | - | -

Subsystem: Fatty Acid Metabolism